A KEGG organism pathway
Organism: Pseudogemmobacter blasticus (Prokaryotes > Bacteria > Alphaproteobacteria > Pseudogemmobacter)
Derived from the reference map by orthology, which does not show that the pathway is active here.

Genes
* B6K69_02115: RNA chaperone Hfq [K03666]
* B6K69_04700: anthranilate synthase component I [K01657; EC 4.1.3.27]
* B6K69_03775: aminodeoxychorismate/anthranilate synthase component II [K01658; EC 4.1.3.27]
* B6K69_00710: 3-deoxy-7-phosphoheptulonate synthase class II [K01626; EC 2.5.1.54]
* B6K69_05440: phenazine biosynthesis protein [K06998; EC 5.3.3.17]
* B6K69_03695: DNA-binding response regulator [K07667]
* B6K69_08160: LuxR family transcriptional regulator [K07782]
* B6K69_12085: iron ABC transporter substrate-binding protein [K02055]
* B6K69_16175: spermidine/putrescine ABC transporter substrate-binding protein [K02055]
* B6K69_16870: spermidine/putrescine ABC transporter substrate-binding protein [K02055]
* B6K69_12075: spermidine/putrescine ABC transporter permease [K02053]
* B6K69_16160: spermidine/putrescine ABC transporter permease [K02053]
* B6K69_16880: polyamine ABC transporter permease [K02053]
* B6K69_12080: acriflavin resistance protein [K02054]
* B6K69_16165: spermidine/putrescine ABC transporter permease [K02054]
* B6K69_16875: ABC transporter permease [K02054]
* B6K69_12070: spermidine/putrescine ABC transporter ATP-binding protein [K02052]
* B6K69_15980: hypothetical protein [K02052]
* B6K69_16170: polyamine ABC transporter ATP-binding protein [K02052]
* B6K69_16865: spermidine/putrescine ABC transporter ATP-binding protein [K02052]
* B6K69_00695: branched-chain amino acid ABC transporter substrate-binding protein [K01999]
* B6K69_00700: branched-chain amino acid ABC transporter substrate-binding protein [K01999]
* B6K69_01570: branched-chain amino acid ABC transporter substrate-binding protein [K01999]
* B6K69_17940: hypothetical protein [K01999]
* B6K69_00680: branched-chain amino acid ABC transporter permease [K01997]
* B6K69_01575: branched-chain amino acid ABC transporter permease [K01997]
* B6K69_17925: branched-chain amino acid ABC transporter permease [K01997]
* B6K69_00675: branched-chain amino acid ABC transporter permease [K01998]
* B6K69_01580: branched-chain amino acid ABC transporter permease [K01998]
* B6K69_17920: branched-chain amino acid ABC transporter permease [K01998]
* B6K69_00690: ABC transporter ATP-binding protein [K01995]
* B6K69_01585: ABC transporter ATP-binding protein [K01995]
* B6K69_17935: ABC transporter ATP-binding protein [K01995]
* B6K69_00685: ABC transporter ATP-binding protein [K01996]
* B6K69_01590: ABC transporter ATP-binding protein [K01996]
* B6K69_17930: ABC transporter ATP-binding protein [K01996]
* B6K69_07445: Fur family transcriptional regulator [K09823]
* B6K69_09725: GTP cyclohydrolase II [K01497; EC 3.5.4.25]
* B6K69_17055: riboflavin biosynthesis protein RibD [K11752; EC 3.5.4.26, 1.1.1.193]
* B6K69_02040: ABC transporter substrate-binding protein [K02035]
* B6K69_03160: diguanylate cyclase [K02035]
* B6K69_04505: peptide ABC transporter [K02035]
* B6K69_04760: ABC transporter substrate-binding protein [K02035]
* B6K69_07210: peptide ABC transporter substrate-binding protein [K02035]
* B6K69_07245: hypothetical protein [K02035]
* B6K69_09250: hypothetical protein [K02035]
* B6K69_11165: ABC transporter substrate-binding protein [K02035]
* B6K69_12295: peptide ABC transporter substrate-binding protein [K02035]
* B6K69_16080: ABC transporter substrate-binding protein [K02035]
* B6K69_03165: peptide ABC transporter permease [K02033]
* B6K69_04510: ABC transporter substrate-binding protein [K02033]
* B6K69_04765: peptide ABC transporter permease [K02033]
* B6K69_07205: ABC transporter permease [K02033]
* B6K69_07250: hypothetical protein [K02033]
* B6K69_09255: ABC transporter permease [K02033]
* B6K69_11160: glutathione ABC transporter permease GsiC [K02033]
* B6K69_12285: peptide ABC transporter permease [K02033]
* B6K69_12365: glutathione ABC transporter permease GsiC [K02033]
* B6K69_16075: ABC transporter permease [K02033]
* B6K69_03170: peptide ABC transporter permease [K02034]
* B6K69_04515: peptide ABC transporter [K02034]
* B6K69_04770: D-ala-D-ala transporter subunit [K02034]
* B6K69_07200: ABC transporter permease [K02034]
* B6K69_07255: D-ala-D-ala transporter subunit [K02034]
* B6K69_09260: peptide ABC transporter permease [K02034]
* B6K69_11155: peptide ABC transporter permease [K02034]
* B6K69_12290: peptide ABC transporter permease [K02034]
* B6K69_12370: peptide ABC transporter permease [K02034]
* B6K69_16070: peptide ABC transporter permease [K02034]
* B6K69_04495: peptide ABC transporter ATP-binding protein [K02031]
* B6K69_04775: peptide ABC transporter ATP-binding protein [K02031]
* B6K69_07195: ABC transporter [K02031, K02032]
* B6K69_07260: hypothetical protein [K02031]
* B6K69_09265: peptide ABC transporter ATP-binding protein [K02031]
* B6K69_11150: peptide ABC transporter ATP-binding protein [K02031]
* B6K69_12280: glutathione ABC transporter ATP-binding protein GsiA [K02031, K02032]
* B6K69_12375: ABC transporter ATP-binding protein [K02031]
* B6K69_16065: ABC transporter ATP-binding protein [K02031]
* B6K69_04500: peptide ABC transporter ATP-binding protein [K02032]
* B6K69_11145: peptide ABC transporter ATP-binding protein [K02032]
* B6K69_08130: membrane protein insertase YidC [K03217]
* B6K69_12875: preprotein translocase subunit SecE [K03073]
* B6K69_16400: preprotein translocase subunit SecG [K03075]
* B6K69_08190: preprotein translocase subunit SecY [K03076]
* B6K69_00890: preprotein translocase subunit YajC [K03210]
* B6K69_10635: preprotein translocase subunit SecA [K03070; EC 7.4.2.8]
* B6K69_15420: signal recognition particle-docking protein FtsY [K03110]
* B6K69_10210: protein-export chaperone SecB [K03071]
* B6K69_13720: signal recognition particle protein [K03106; EC 3.6.5.4]

Compounds on the reference map, across all species
Oxygen; Orthophosphate; Sulfate; Succinate semialdehyde; 4-Aminobutanoate; L-Noradrenaline; L-Adrenaline; L-Fucose; N-Butyryl-L-homoserine lactone; N-(3-Oxooctanoyl)homoserine lactone; N-Heptanoylhomoserine lactone; N-(3-Hydroxy-7-cis-tetradecenoyl)homoserine lactone; 2-Heptyl-3-hydroxy-quinolone; AI-2; 3',5'-Cyclic diGMP; CAI-1; N-Acyl-L-homoserine lactone; cis-11-Methyl-2-dodecenoic acid; 2-Heptyl-4(1H)-quinolone; N-(4-Coumaroyl)-L-homoserine lactone; (4S)-4-Hydroxy-5-phosphooxypentane-2,3-dione; N-(3-Hydroxybutanoyl)-L-homoserine lactone; N-Hexanoyl-L-homoserine lactone; N-(3-Oxohexanoyl)-L-homoserine lactone; N-Octanoyl-L-homoserine lactone; N-3-Hydroxyoctanoyl-L-homoserine lactone; N-3-Oxo-dodecanoyl-L-homoserine lactone; cis-2-Dodecenoic acid; AIP-1; CSP; CSP; Blp; SHP2; SHP3; cCF10; iCF10; cAD1; iAD1; ComX pheromone; PhrA pentapeptide; PhrC pentapeptide; PhrE pentapeptide; PhrF pentapeptide; PhrG pentapeptide; PhrH pentapeptide; PhrK pentapeptide; NprX peptide; PapR peptide; AIP-2; AIP-3; AIP-4; AgrD peptide; AgrD1 peptide; GBAP; R-THMF

Name of this pathway: Quorum sensing - Pseudogemmobacter blasticus
KEGG pathway rbl02024
Class: Cellular Processes > Cellular community - prokaryotes

Quorum sensing (QS) is a regulatory system that allows bacteria to share information about cell density and adjust gene expression accordingly. All QS bacteria produce and release chemical signal molecules called autoinducers (AIs) that increase in concentration as a function of cell density. The most commonly studied AIs belong to one of the following three categories: acylated homoserine lactones, also referred to as AI-1, used by Gram-negative bacteria; peptide signals, used by Gram-positive bacteria; and AI-2, used by both Gram-negative and Gram-positive bacteria. QS can be divided into at least 4 steps: production of AIs by the bacterial cell; release of AIs, either actively or passively, into the surrounding environment; recognition of AIs by specific receptors; and leading to changes in gene regulation once they exceed a threshold concentration. The processes controlled by QS include virulence, competence, conjugation, antibiotic production, motility, sporulation, and biofilm formation.

Related pathways
* Phenazine biosynthesis; Flagellar assembly
